Organism: Oryza sativa Kitaake
Source: MapMan bin assignment (PLAZA 5.0)

Complex (19):
OsKitaake01g128400, OsKitaake01g389600, OsKitaake01g393300, OsKitaake02g084200, OsKitaake02g084300, OsKitaake02g143000, OsKitaake03g097200, OsKitaake03g311700, OsKitaake03g311800, OsKitaake04g258200, OsKitaake04g283900, OsKitaake05g109200, OsKitaake05g109300, OsKitaake05g187900, OsKitaake06g030700, OsKitaake07g064900, OsKitaake08g132600, OsKitaake09g011200, OsKitaake11g050800

MapMan bin: Vesicle trafficking > Golgi-ER retrograde trafficking > Coat protein I (COPI) coatomer machinery
Identifier: 22.2.1
Parent bin: Vesicle trafficking > Golgi-ER retrograde trafficking
Child terms with annotated genes: Vesicle trafficking > Golgi-ER retrograde trafficking > Coat protein I (COPI) coatomer machinery > coat protein complex (19)
